RNA processing > RNA 3'-end processing > snRNA maturation > DSP snRNA processing complex > component DSP4
Lupinus albus, MapMan bin assignment (PLAZA 5.0)

Identifier: 16.3.2.1.4
Parent bin: RNA processing > RNA 3'-end processing > snRNA maturation > DSP snRNA processing complex

Genes assigned to this bin (1):
- Lalb_Chr25g0282291
